Nucleotide excision repair - Dorea formicigenerans
KEGG pathway dfm03420
Organism: Dorea formicigenerans (Prokaryotes > Bacteria > Clostridia > Dorea)
Projected from a reference pathway through KEGG orthologs, so not all of it need apply to this organism.
Class: Genetic Information Processing > Replication and repair

## Genes
* mfd (NQ560_06210): transcription-repair coupling factor [K03723; EC 5.6.2.4]
* uvrA (NQ560_05605): excinuclease ABC subunit UvrA [K03701]
* uvrB (NQ560_05600): excinuclease ABC subunit UvrB [K03702]
* uvrC (NQ560_09420): excinuclease ABC subunit UvrC [K03703]
* pcrA (NQ560_04960): DNA helicase PcrA [K03657; EC 5.6.2.4]
* polA (NQ560_08125): DNA polymerase I [K02335; EC 2.7.7.7]
* ligA (NQ560_12970): NAD-dependent DNA ligase LigA [K01972; EC 6.5.1.2]
* ligA (NQ560_04315): NAD-dependent DNA ligase LigA [K01972; EC 6.5.1.2]
* NQ560_06555: ATP-dependent DNA helicase [K10844; EC 5.6.2.3]
